Organism: Alistipes putredinis DSM 17216
Category: Metabolic
Propagated by homology from PW001884

Description:
Cobinamide is incorporated from the extracellular space through a transport system into the cytosol. Once inside the cytosol, cobinamide interacts with ATP through a cobinamide adenosyl transferase resulting in the release of a triphosphate and an adenosylcobinamide. The latter compound is then phosphorylated through an ATP-dependent cobinamide kinase resulting in the release of ADP, a hydrogen ion and adenosyl-cobinamide phosphate. This last compound then interacts with GTP and a hydrogen ion through a cobinamide-P guanylyltransferase resulting in the release of a pyrophosphate and an adenosylcobinamide-GDP. A dimethylbenzimidazole interacts with a nicotinate D-ribonucleotide through a nicotinate-nucleotide dimethylbenzumidazole phosphoribosyltransferase resulting in the release of a nicotinate, a hydrogen ion and an alpha-ribazole 5' phosphate. The adenosylcobinamide-GDP and the alpha-ribazole 5' phosphate interact together through a cobalamin 5' phosphate synthase resulting in the release of a hydrogen ion, a GMP and Adenosylcobalamin 5'-phosphate. The latter compound then interacts with a water molecule through an adenosylcbalamin 5' phosphate phosphatase resulting in the release of a phosphate and a coenzyme B12. Likewise a cobalamin molecule can interact with ATP through a cobalamin adenosyltransferase resulting in the release of a triphosphate and a coenzyme B12

Proteins:
Urocanate hydratase; Malate dehydrogenase; 2,3-bisphosphoglycerate-dependent phosphoglycerate mutase; Cob(I)yrinic acid a,c-diamide adenosyltransferase

Genes in the diagram:
ALIPUT_00199, ALIPUT_00067, ALIPUT_02433, dnaX, ALIPUT_02088, hutU, ALIPUT_02506, mdh, ALIPUT_02360, gpmA, cobO, ALIPUT_00768

Compounds and other labels in the diagram:
Adenosine diphosphate; Adenosine triphosphate; adenosylcobalamin 5'-phosphate; Adenosyl cobinamide; Adenosylcobinamide-GDP; Adenosyl cobinamide phosphate; Cobalamin; Cobinamide; coenzyme B12; Cyanocobalamin; Dimethylbenzimidazole; Guanosine triphosphate; Hydrogen Ion; N1-(5-Phospho-a-D-ribosyl)-5,6-dimethylbenzimidazole; nicotinate β-D-ribonucleotide; Nicotinic acid; Phosphate; Protein; Pyrophosphate; Triphosphate; Water

Pathway: Adenosylcobalamin Salvage from Cobinamide (PW685646)